One subsystem of EMBL GEMs Ruminococcaceae bacterium KHP2, a genome-scale metabolic model of Ruminococcaceae bacterium KHP2: 3 reactions and 2 genes.
The model file names no subsystems; reactions are grouped by the subsystem or pathway that their identifiers have in BiGG, VMH, KEGG or MetaCyc, so a group may be only a fragment of its pathway.

1. Murein polymerizing transglycosylase
   2 Undecaprenyl-diphospho-N-acetylmuramoyl-(N-acetylglucosamine)-L-ala-D-glu-meso-2,6-diaminopimeloyl-D-ala-D-ala [cytosol] => 2 H+ [cytosol] + 2 Undecaprenyl diphosphate [cytosol] + Two linked disacharide pentapeptide murein units (uncrosslinked, middle of chain) [periplasm]
   Genes: WP_081799595.1

2. Murein L,D-carboxypeptidase (murein5p5p) (periplasm), EC 3.4.17.13
   H2O + Two linked disacharide pentapeptide murein units (uncrosslinked, middle of chain) => D-Alanyl-D-alanine + Two linked disacharide pentapeptide and tripeptide murein units (uncrosslinked, middle of chain)  (periplasm)

3. Murein D,D-carboxypeptidase (murein5p3p) (periplasm), EC 3.4.16.4
   H2O + Two linked disacharide pentapeptide and tripeptide murein units (uncrosslinked, middle of chain) => D-Alanine + Two linked disacharide tetrapeptide and tripeptide murein units (uncrosslinked, middle of chain)  (periplasm)
   Genes: WP_084328715.1

Subsystem: Murein Biosynthesis